Organism: Mesoflavibacter profundi YC1039, genome GCF_014764305.1 (Bacteroidota); 2 of 24 orthologous groups of one pathway present.

- CysG, Uroporphyrinogen-III C-methyltransferase (COG0007; EC 2.1.1.107): IFB02_RS03095 (WP_191073037.1, 256 aa)
  uroporphyrinogen III + 2 S-adenosyl-L-methionine = precorrin-2 + 2 S-adenosyl-L-homocysteine + H(+)
- PduO, Cob(II)alamin adenosyltransferase (COG2096; EC 2.5.1.17): IFB02_RS10010 (WP_191072711.1, 191 aa)
  (1) 2 cob(II)alamin + reduced [electron-transfer flavoprotein] + 2 ATP = 2 adenosylcob(III)alamin + 2 triphosphate + oxidized [electron-transfer flavoprotein] + 3 H(+). (2) 2 cob(II)yrinate a,c diamide + reduced [electron-transfer flavoprotein] + 2 ATP = 2 adenosylcob(III)yrinate a,c-diamide + 2 triphosphate + oxidized [electron-transfer flavoprotein] + 3 H(+)
Not found in this genome: CobF (COG2243), CobJ (COG1010), CobM (COG2875), CobK (COG2099), CobL (COG2241), CobL (COG2242), CobH (COG2082), CobB (COG1797), CobN (COG1429), CobT2 (COG4547), BtuR (COG2109), CobQ (COG1492), CbiB (COG1270), CobY (COG2266), CobU (COG2087), CobS (COG0368), CbiK (COG4822), SirB (COG2138), CbiG (COG2073), CbiD (COG1903), CobT (COG2038), CbiZ (COG1865)

Pathway or system: Cobalamine/B12 biosynthesis.
